# Protein biosynthesis > translation initiation > mRNA loading > eIF4F mRNA unwinding complex > component eIF4E

Organism: Acer truncatum
Source: MapMan bin assignment (PLAZA 5.0)

Genes assigned to this bin (1):
- Atru.chr10.1456

Identifier: 17.4.2.3.1
Parent bin: Protein biosynthesis > translation initiation > mRNA loading > eIF4F mRNA unwinding complex
